Organism: Triticum turgidum
Source: MapMan bin assignment (PLAZA 5.0)

Genes assigned to this bin (2):
- TRITD2Av1G231740
- TRITD2Bv1G193690

MapMan bin: Protein modification > glycosylation > N-linked glycosylation > dolichol-phosphate-linked oligosaccharide precursor assembly > alpha-1,6 mannosyltransferase (ALG12)
Identifier: 18.1.1.4.6
Parent bin: Protein modification > glycosylation > N-linked glycosylation > dolichol-phosphate-linked oligosaccharide precursor assembly
